Pathway: Cobalamin transport and metabolism - Syntrophotalea carbinolica
KEGG pathway pca04980
Organism: Syntrophotalea carbinolica (Prokaryotes > Bacteria > Thermodesulfobacteriota > Syntrophotalea)
Genes are placed on KEGG's reference pathway by orthology. The organism may not use every step.
Class: Organismal Systems > Digestive system

[Genes]
metH (Pcar_2722): 5-methyltetrahydrofolate--homocysteine S-methyltransferase, cobalamin-dependent [K00548; EC 2.1.1.13]
